Chromatin organisation > DNA methylation > cytosine methylation reader activities > methylation reader (MBD10-11)
Malus domestica, MapMan bin assignment (PLAZA 5.0)

Identifier: 12.5.4.3
Parent bin: Chromatin organisation > DNA methylation > cytosine methylation reader activities

Genes assigned to this bin (4):
MD02G1029600, MD15G1171000, MD00G1123000, MD17G1210700
